Fbxo32
Organism: Mus musculus (translated from human by orthology)
Evidence: text mining, prediction, high-throughput screens or automatic expansion of pathway diagrams; not curated as such by hand
Identifier: Q9CPU7
Protein name: F-box only protein 32

Text-mined or predicted regulation:
1. Nr3c1 (Glucocorticoid receptor) induces transcription of Fbxo32 [GEREDB; PMID 18615595, 19059383]
2. Maf (Transcription factor Maf) induces transcription of Fbxo32 [ExTRI, ReMap, DoRothEA confidence D; PMID 18599544]
3. Myog (Myogenin) induces transcription of Fbxo32 [GEREDB; PMID 20887891]
4. Tp53 (Cellular tumor antigen p53) induces transcription of Fbxo32 [ExTRI; PMID 21546904]
5. Transcription factors without a cited paper, each regulates transcription of Fbxo32: Cebpa, Tfap2c [HOCOMOCO, JASPAR, PAZAR, DoRothEA confidence C]; Egr1, Esr1, Ets1, Fos, Foxp1, Stat1 [PAZAR, DoRothEA confidence D]; Ehf [ARACNe-GTEx, ReMap, DoRothEA confidence C]; Elf1 [ENCODE-proximal]; Esrra, Fosl1, Foxj2, Myb, Nr1h2, Smad3, Stat5b [ReMap, DoRothEA confidence D]; Foxa1 [ENCODE-proximal, PAZAR, DoRothEA confidence D]; Mitf [ARACNe-GTEx, PAZAR, DoRothEA confidence D]